Novobiocin biosynthesis - Corynebacterium ihumii
KEGG pathway cihu00401
Organism: Corynebacterium ihumii (Prokaryotes > Bacteria > Actinomycetota > Corynebacterium)
Genes are placed on KEGG's reference pathway by orthology. The organism may not use every step.
Class: Metabolism > Biosynthesis of other secondary metabolites

## Reactions
- L-Tyrosine <=> 3-(4-Hydroxyphenyl)pyruvate. L-Tyrosine + 2-Oxoglutarate <=> 3-(4-Hydroxyphenyl)pyruvate + L-Glutamate (R00734, EC 2.6.1.9). Catalysed by histidinol-phosphate aminotransferase: pat (CIHUM_03880).
- Prephenate => 3-(4-Hydroxyphenyl)pyruvate. Prephenate + NAD+ <=> 3-(4-Hydroxyphenyl)pyruvate + CO2 + NADH + H+ (R01728, EC 1.3.1.12). Catalysed by prephenate dehydrogenase: CIHUM_00515.
